MapMan bin: Carbohydrate metabolism > starch metabolism > degradation > hydrolysis and phosphorolysis > amylase activities > beta amylase
Species: Capsicum annuum
Database: MapMan bin assignment (PLAZA 5.0)
Identifier: 3.2.3.3.1.2
Parent bin: Carbohydrate metabolism > starch metabolism > degradation > hydrolysis and phosphorolysis > amylase activities

Genes assigned to this bin (4):
CAN.G223.10, CAN.G1445.10, CAN.G86.15, CAN.G812.36
